Riboflavin biosynthesis in Tistlia consotensis USBA 355

Class: Cofactor biosynthesis. Proteins placed by automatic annotation (unreviewed entries).

Sub-pathway: 2-hydroxy-3-oxobutyl phosphate from D-ribulose 5-phosphate
Step 1 of 1: 3,4-dihydroxy-2-butanone-4-phosphate synthase (EC 4.1.99.12). Genes: ribB (SAMN05428998_10763, A0A1Y6BTS7)
  D-ribulose 5-phosphate = (2S)-2-hydroxy-3-oxobutyl phosphate + formate + H(+) [RHEA:18457]

Sub-pathway: 5-amino-6-(D-ribitylamino)uracil from GTP
Step 1 of 4: GTP cyclohydrolase II (EC 3.5.4.25). Genes: ribA (SAMN05428998_104218, A0A1Y6BLU7)
  GTP + 4 H2O = 2,5-diamino-6-hydroxy-4-(5-phosphoribosylamino)-pyrimidine + formate + 2 phosphate + 3 H(+) [RHEA:23704]

Sub-pathway: riboflavin from 2-hydroxy-3-oxobutyl phosphate and 5-amino-6-(D-ribitylamino)uracil
Step 1 of 2: 6,7-dimethyl-8-ribityllumazine synthase (EC 2.5.1.78). Genes: ribH (SAMN05428998_10762, A0A1Y6BPS5), ribH (SAMN05428998_11147, A0A1Y6BYV6)
  (2S)-2-hydroxy-3-oxobutyl phosphate + 5-amino-6-(D-ribitylamino)uracil = 6,7-dimethyl-8-(1-D-ribityl)lumazine + phosphate + 2 H2O + H(+) [RHEA:26152]
